Organism: Sus scrofa

Ligands in cell-cell communication lists:
1. CALR (Calreticulin): listed by ConnectomeDB2025; inferred from the human pair; PMID 15371419
2. HSP90B1 (Endoplasmin): listed by ConnectomeDB2025; inferred from the human pair; PMID 15371419

Receptor: SCARF1